Organism: Dioscorea dumetorum
Source: MapMan bin assignment (PLAZA 5.0)

Genes assigned to this bin (2):
- DDU291G0012
- DDU445G0110

MapMan bin: Protein biosynthesis > ribosome biogenesis > small ribosomal subunit (SSU) > SSU processome > pre-40S ribosomal subunit nuclear export > protein kinase (RIO2)
Identifier: 17.1.3.2.2.3
Parent bin: Protein biosynthesis > ribosome biogenesis > small ribosomal subunit (SSU) > SSU processome > pre-40S ribosomal subunit nuclear export
